One subsystem of Merdicola_faecigallinarum_corn_gapFilled_adapted (ParkinsonLab/Chicken_microbiome), a genome-scale metabolic model of Candidatus Merdicola faecigallinarum: 54 reactions and 6 genes.

1. Dodecanoyl-[acyl-carrier protein]:malonyl-CoA C-acyltransferase(decarboxylating, oxoacyl- and enoyl-reducing), EC 1.3.1.9
   H+ + NADH + (2E)-Dodecenoyl-[acp] -> NAD + Dodecanoyl-ACP  (cytosol)
   Genes: k141_206_7542_5905 or k141_244_18416_17664 or k141_244_8939_8175

2. dodecanoyl-[acyl-carrier-protein]:malonyl-[acyl-carrier-protein] C-acyltransferase (decarboxylating), EC 2.3.1.179, 2.3.1.41
   H+ + Dodecanoyl-ACP + Malonyl-acyl-carrierprotein- -> CO2 + 3-oxotetradecanoyl-acp + ACP  (cytosol)
   Genes: k141_206_7542_5905 or k141_244_18416_17664 or k141_244_17632_16409 or k141_244_20304_19378

3. (3R)-3-Hydroxytetradecanoyl-[acyl-carrier-protein]:NADP+ oxidoreductase, EC 2.3.1.85, 2.3.1.86
   NADP + HMA <-> H+ + NADPH + 3-oxotetradecanoyl-acp  (cytosol)
   Genes: k141_206_7542_5905 or k141_244_18416_17664

4. acetyl-CoA:[acyl-carrier-protein] S-acetyltransferase, EC 2.3.1.180
   Acetyl-CoA + ACP <-> CoA + Acetyl-ACP  (cytosol)
   Genes: k141_206_7542_5905 or k141_244_18416_17664 or k141_244_20304_19378

5. Acyl-[acyl-carrier-protein]:malonyl-[acyl-carrier-protein] C-acyltransferase (decarboxylating), EC 2.3.1.179, 2.3.1.41
   H+ + Malonyl-acyl-carrierprotein- + Acetyl-ACP -> CO2 + Acetoacetyl-ACP + ACP  (cytosol)
   Genes: k141_206_7542_5905 or k141_244_18416_17664 or k141_244_17632_16409 or k141_244_20304_19378

6. (3R)-3-Hydroxybutanoyl-[acyl-carrier protein]:NADP+ oxidoreductase, EC 2.3.1.85, 2.3.1.86
   NADP + (R)-3-Hydroxybutanoyl-[acyl-carrier protein] <-> H+ + NADPH + Acetoacetyl-ACP  (cytosol)
   Genes: k141_206_7542_5905 or k141_244_18416_17664

7. Malonyl-CoA:[acyl-carrier-protein] S-malonyltransferase, EC 2.3.1.39
   Malonyl-CoA + ACP -> CoA + Malonyl-acyl-carrierprotein-  (cytosol)
   Genes: k141_206_7542_5905 or k141_244_18416_17664 or k141_244_19366_18437

8. Octanoyl-[acyl-carrier protein]:malonyl-[acyl-carrier-protein] C-acyltransferase (decarboxylating), EC 2.3.1.179, 2.3.1.41
   H+ + Octanoyl-ACP + Malonyl-acyl-carrierprotein- -> CO2 + 3-oxodecanoyl-acp + ACP  (cytosol)
   Genes: k141_206_7542_5905 or k141_244_18416_17664 or k141_244_17632_16409 or k141_244_20304_19378

9. (3R)-3-Hydroxydecanoyl-[acyl-carrier-protein]:NADP+ oxidoreductase, EC 2.3.1.85, 2.3.1.86
   H+ + NADPH + 3-oxodecanoyl-acp -> NADP + (R)-3-Hydroxydecanoyl-[acyl-carrier protein]  (cytosol)
   Genes: k141_206_7542_5905 or k141_244_18416_17664

10. (3R)-3-Hydroxybutanoyl-[acyl-carrier-protein] hydro-lyase, EC 2.3.1.85, 2.3.1.86
   (R)-3-Hydroxydecanoyl-[acyl-carrier protein] <-> H2O + (2E)-Decenoyl-[acp]  (cytosol)
   Genes: k141_206_7542_5905 or k141_244_18416_17664

11. Decanoyl-[acyl-carrier protein]:malonyl-CoA C-acyltransferase(decarboxylating, oxoacyl- and enoyl-reducing), EC 1.3.1.9
   H+ + NADH + (2E)-Decenoyl-[acp] -> NAD + Decanoyl-ACP  (cytosol)
   Genes: k141_206_7542_5905 or k141_244_18416_17664 or k141_244_8939_8175

12. Decanoyl-[acyl-carrier protein]:malonyl-[acyl-carrier-protein] C-acyltransferase (decarboxylating), EC 2.3.1.179, 2.3.1.41
   H+ + Decanoyl-ACP + Malonyl-acyl-carrierprotein- -> CO2 + 3-oxododecanoyl-acp + ACP  (cytosol)
   Genes: k141_206_7542_5905 or k141_244_18416_17664 or k141_244_17632_16409 or k141_244_20304_19378

13. (3R)-3-Hydroxydodecanoyl-[acyl-carrier-protein]:NADP+ oxidoreductase, EC 2.3.1.85, 2.3.1.86
   NADP + D-3-Hydroxydodecanoyl-[acp] <-> H+ + NADPH + 3-oxododecanoyl-acp  (cytosol)
   Genes: k141_206_7542_5905 or k141_244_18416_17664

14. Tetradecanoyl-[acyl-carrier protein]:malonyl-[acyl-carrier-protein] C-acyltransferase (decarboxylating), EC 2.3.1.179, 2.3.1.41
   H+ + Myristoyl-ACP + Malonyl-acyl-carrierprotein- -> CO2 + 3-oxohexadecanoyl-acp + ACP  (cytosol)
   Genes: k141_206_7542_5905 or k141_244_18416_17664 or k141_244_17632_16409 or k141_244_20304_19378

15. (3R)-3-Hydroxypalmitoyl-[acyl-carrier-protein]:NADP+ oxidoreductase, EC 2.3.1.85, 2.3.1.86
   NADP + R-3-hydroxypalmitoyl-acyl-carrierprotein- <-> H+ + NADPH + 3-oxohexadecanoyl-acp  (cytosol)
   Genes: k141_206_7542_5905 or k141_244_18416_17664

16. butyryl-[acyl-carrier protein]:malonyl-[acyl-carrier-protein] C-acyltransferase (decarboxylating), EC 2.3.1.179, 2.3.1.41
   H+ + Butyryl-ACP + Malonyl-acyl-carrierprotein- -> CO2 + 3-Oxohexanoyl-[acp] + ACP  (cytosol)
   Genes: k141_206_7542_5905 or k141_244_18416_17664 or k141_244_17632_16409 or k141_244_20304_19378

17. (3R)-3-Hydroxyhexanoyl-[acyl-carrier-protein]:NADP+ oxidoreductase, EC 2.3.1.85, 2.3.1.86
   NADP + D-3-Hydroxyhexanoyl-[acp] <-> H+ + NADPH + 3-Oxohexanoyl-[acp]  (cytosol)
   Genes: k141_206_7542_5905 or k141_244_18416_17664

18. hexanoyl-[acyl-carrier protein]:malonyl-[acyl-carrier-protein] C-acyltransferase (decarboxylating), EC 2.3.1.179, 2.3.1.41
   H+ + Hexanoyl-ACP + Malonyl-acyl-carrierprotein- -> CO2 + 3-oxooctanoyl-acp + ACP  (cytosol)
   Genes: k141_206_7542_5905 or k141_244_18416_17664 or k141_244_17632_16409 or k141_244_20304_19378

19. (3R)-3-Hydroxyoctanoyl-[acyl-carrier-protein]:NADP+ oxidoreductase, EC 2.3.1.85, 2.3.1.86
   NADP + (R)-3-Hydroxyoctanoyl-[acyl-carrier protein] <-> H+ + NADPH + 3-oxooctanoyl-acp  (cytosol)
   Genes: k141_206_7542_5905 or k141_244_18416_17664

20. 3-oxoacyl-[acyl-carrier-protein] synthase (n-C12:1), EC 2.3.1.179, 2.3.1.41
   H+ + Malonyl-acyl-carrierprotein- + cis-dec-3-enoyl-[acyl-carrier protein] -> CO2 + ACP + 3-oxo-cis-dodec-5-enoyl-[acyl-carrier protein]  (cytosol)
   Genes: k141_244_17632_16409

21. 3-oxoacyl-[acyl-carrier-protein] synthase (n-C14:1), EC 2.3.1.179, 2.3.1.41
   H+ + Malonyl-acyl-carrierprotein- + cis-dodec-5-enoyl-[acyl-carrier protein] -> CO2 + ACP + 3-oxo-cis-myristol-7-eoyl-[acyl-carrier protein]  (cytosol)
   Genes: k141_244_17632_16409

22. 3-oxoacyl-[acyl-carrier-protein] synthase (n-C16:1), EC 2.3.1.179, 2.3.1.41
   H+ + Malonyl-acyl-carrierprotein- + Tetradecenoyl-ACP -> CO2 + ACP + 3-oxo-cis-palm-9-eoyl-[acyl-carrier protein]  (cytosol)
   Genes: k141_244_17632_16409

23. 3-oxoacyl-[acyl-carrier-protein] synthase (n-C18:0), EC 2.3.1.179, 2.3.1.41
   H+ + Malonyl-acyl-carrierprotein- + Palmitoyl-ACP -> CO2 + ACP + 3-Oxooctadecanoyl-[acyl-carrier protein]  (cytosol)
   Genes: k141_244_17632_16409

24. 3-oxoacyl-[acyl-carrier-protein] synthase (n-C18:1), EC 2.3.1.179, 2.3.1.41
   H+ + Malonyl-acyl-carrierprotein- + Hexadecenoyl-ACP -> CO2 + ACP + 3-oxo-cis-vacc-11-enoyl-[acyl-carrier protein]  (cytosol)
   Genes: k141_244_17632_16409

25. b-ketoacyl synthetase (Iso-C14:0), EC 2.3.1.179, 2.3.1.41
   12 H+ + 8 NADPH + 4 Malonyl-acyl-carrierprotein- + Iso-C6:0 ACP -> 4 H2O + 8 NADP + 4 CO2 + 4 ACP + Iso-C14:0 ACP  (cytosol)
   Genes: k141_244_17632_16409

26. b-ketoacyl synthetase (Iso-C15:0), EC 2.3.1.179, 2.3.1.41
   12 H+ + 8 NADPH + 4 Malonyl-acyl-carrierprotein- + Iso-C7:0 ACP -> 4 H2O + 8 NADP + 4 CO2 + 4 ACP + iso-C15:0 ACP  (cytosol)
   Genes: k141_244_17632_16409

27. b-ketoacyl synthetase (C15:0), EC 2.3.1.179, 2.3.1.41
   15 H+ + 10 NADPH + 5 Malonyl-acyl-carrierprotein- + Fatty Acid (n-C5:0 ACP) -> 5 H2O + 10 NADP + 5 CO2 + 5 ACP + pentadecanoyl-ACP (n-C15:0ACP)  (cytosol)
   Genes: k141_244_17632_16409

28. b-ketoacyl synthetase (Iso-C16:0), EC 2.3.1.179, 2.3.1.41
   15 H+ + 10 NADPH + 5 Malonyl-acyl-carrierprotein- + Iso-C6:0 ACP -> 5 H2O + 10 NADP + 5 CO2 + 5 ACP + Iso-C16:0 ACP  (cytosol)
   Genes: k141_244_17632_16409

29. b-ketoacyl synthetase (C17:0), EC 2.3.1.179, 2.3.1.41
   18 H+ + 12 NADPH + 6 Malonyl-acyl-carrierprotein- + Fatty Acid (n-C5:0 ACP) -> 6 H2O + 12 NADP + 6 CO2 + 6 ACP + heptadecanoyl-ACP (n-C17:0ACP)  (cytosol)
   Genes: k141_244_17632_16409

30. MALONYL-ACPDECARBOX-RXN, EC 2.3.1.179, 2.3.1.41
   H+ + Malonyl-acyl-carrierprotein- -> CO2 + Acetyl-ACP  (cytosol)
   Genes: k141_244_17632_16409

31. (3R)-3-Hydroxybutanoyl-[acyl-carrier-protein] hydro-lyase, EC 4.2.1.59, 4.2.1.58, 4.2.1.60, 4.2.1.61
   (R)-3-Hydroxybutanoyl-[acyl-carrier protein] -> H2O + But-2-enoyl-[acyl-carrier protein]  (cytosol)

32. Butyryl-[acyl-carrier protein]:malonyl-CoA C-acyltransferase(decarboxylating, oxoacyl- and enoyl-reducing), EC 1.3.1.9
   H+ + NADH + But-2-enoyl-[acyl-carrier protein] -> NAD + Butyryl-ACP  (cytosol)
   Genes: k141_206_7542_5905 or k141_244_18416_17664 or k141_244_8939_8175

33. 3-hydroxyacyl-[acyl-carrier-protein] dehydratase (n-C4:0), EC 4.2.1.59, 4.2.1.58, 4.2.1.60, 4.2.1.61
   (R)-3-Hydroxyacyl-[acyl-carrier protein] <-> H2O + But-2-enoyl-[acyl-carrier protein]  (cytosol)

34. (3R)-3-Hydroxybutanoyl-[acyl-carrier-protein] hydro-lyase, EC 2.3.1.85, 2.3.1.86
   D-3-Hydroxyhexanoyl-[acp] <-> H2O + (2E)-Hexenoyl-[acp]  (cytosol)
   Genes: k141_206_7542_5905 or k141_244_18416_17664

35. Hexanoyl-[acyl-carrier protein]:malonyl-CoA C-acyltransferase(decarboxylating, oxoacyl- and enoyl-reducing), EC 1.3.1.9
   H+ + NADH + (2E)-Hexenoyl-[acp] -> NAD + Hexanoyl-ACP  (cytosol)
   Genes: k141_206_7542_5905 or k141_244_18416_17664 or k141_244_8939_8175

36. (3R)-3-Hydroxypalmitoyl-[acyl-carrier-protein] hydro-lyase, EC 2.3.1.85, 2.3.1.86
   R-3-hydroxypalmitoyl-acyl-carrierprotein- <-> H2O + (2E)-Hexadecenoyl-[acp]  (cytosol)
   Genes: k141_206_7542_5905 or k141_244_18416_17664

37. Hexadecanoyl-[acyl-carrier protein]:malonyl-CoA C-acyltransferase(decarboxylating, oxoacyl- and enoyl-reducing), EC 1.3.1.9
   H+ + NADH + (2E)-Hexadecenoyl-[acp] -> NAD + hexadecanoyl-acp  (cytosol)
   Genes: k141_206_7542_5905 or k141_244_18416_17664 or k141_244_8939_8175

38. trans hexadecenoyl-[acp] reductase, EC 1.3.1.9
   H+ + NADH + (2E)-Hexadecenoyl-[acp] -> NAD + Palmitoyl-ACP  (cytosol)
   Genes: k141_244_8939_8175

39. (3R)-3-Hydroxybutanoyl-[acyl-carrier-protein] hydro-lyase, EC 2.3.1.85, 2.3.1.86
   (R)-3-Hydroxyoctanoyl-[acyl-carrier protein] -> H2O + (2E)-Octenoyl-[acp]  (cytosol)
   Genes: k141_206_7542_5905 or k141_244_18416_17664

40. Octanoyl-[acyl-carrier protein]:malonyl-CoA C-acyltransferase(decarboxylating, oxoacyl- and enoyl-reducing), EC 1.3.1.9
   H+ + NADH + (2E)-Octenoyl-[acp] -> NAD + Octanoyl-ACP  (cytosol)
   Genes: k141_206_7542_5905 or k141_244_18416_17664 or k141_244_8939_8175

41. (3R)-3-Hydroxypalmitoyl-[acyl-carrier-protein] hydro-lyase, EC 2.3.1.85, 2.3.1.86
   HMA <-> H2O + (2E)-Tetradecenoyl-[acp]  (cytosol)
   Genes: k141_206_7542_5905 or k141_244_18416_17664

42. Tetradecanoyl-[acyl-carrier protein]:malonyl-CoA C-acyltransferase(decarboxylating, oxoacyl- and enoyl-reducing), EC 1.3.1.9
   H+ + NADH + (2E)-Tetradecenoyl-[acp] -> NAD + Myristoyl-ACP  (cytosol)
   Genes: k141_206_7542_5905 or k141_244_18416_17664 or k141_244_8939_8175

43. acyl-[acyl-carrier-protein]:NAD+ oxidoreductase, EC 1.3.1.9
   H+ + NADH + trans-2,3-Dehydroacyl-[acyl-carrier protein] -> NAD + Acyl-[acyl-carrier protein]  (cytosol)
   Genes: k141_244_8939_8175

44. (3R)-3-Hydroxypalmitoyl-[acyl-carrier protein] hydro-lyase, EC 4.2.1.59, 4.2.1.58, 4.2.1.60, 4.2.1.61
   R-3-hydroxypalmitoyl-acyl-carrierprotein- <-> H2O + 2-Hexadecenoyl-[acyl-carrier protein]  (cytosol)

45. rxn07579, EC 1.3.1.9
   H+ + NADH + (2E)-Octadecenoyl-[acp] -> NAD + Stearoyl-[acyl-carrier protein]  (cytosol)
   Genes: k141_244_8939_8175

46. 3-hydroxyacyl-[acyl-carrier-protein] dehydratase (n-C12:1), EC 4.2.1.59, 4.2.1.58, 4.2.1.60, 4.2.1.61
   (R)-3-hydroxy-cis-dodec-5-enoyl-[acyl-carrier protein] -> H2O + trans-3-cis-5-dodecenoyl-[acyl-carrier protein]  (cytosol)

47. enoyl-[acyl-carrier-protein] reductase (NADH) (n-C12:1), EC 1.3.1.9
   H+ + NADH + trans-3-cis-5-dodecenoyl-[acyl-carrier protein] <-> NAD + cis-dodec-5-enoyl-[acyl-carrier protein]  (cytosol)
   Genes: k141_244_8939_8175

48. 3-hydroxyacyl-[acyl-carrier-protein] dehydratase (n-C14:1), EC 4.2.1.59, 4.2.1.58, 4.2.1.60, 4.2.1.61
   (R)-3-hydroxy-cis-myristol-7-eoyl-[acyl-carrier protein] -> H2O + trans-3-cis-7-myristoleoyl-[acyl-carrier protein]  (cytosol)

49. enoyl-[acyl-carrier-protein] reductase (NADH) (n-C14:1), EC 1.3.1.9
   H+ + NADH + trans-3-cis-7-myristoleoyl-[acyl-carrier protein] <-> NAD + Tetradecenoyl-ACP  (cytosol)
   Genes: k141_244_8939_8175

50. 3-hydroxyacyl-[acyl-carrier-protein] dehydratase (n-C16:1), EC 4.2.1.59, 4.2.1.58, 4.2.1.60, 4.2.1.61
   (R)-3-hydroxy-cis-palm-9-eoyl-[acyl-carrier protein] -> H2O + trans-3-cis-9-palmitoleoyl-[acyl-carrier protein]  (cytosol)

51. enoyl-[acyl-carrier-protein] reductase (NADH) (n-C16:1), EC 1.3.1.9
   H+ + NADH + trans-3-cis-9-palmitoleoyl-[acyl-carrier protein] <-> NAD + Hexadecenoyl-ACP  (cytosol)
   Genes: k141_244_8939_8175

52. 3-hydroxyacyl-[acyl-carrier-protein] dehydratase (n-C18:0), EC 4.2.1.59, 4.2.1.58, 4.2.1.60, 4.2.1.61
   R-3-Hydroxyoctadecanoyl-acyl-carrierprotein- -> H2O + trans-octadec-2-enoyl-[acyl-carrier protein]  (cytosol)

53. 3-hydroxyacyl-[acyl-carrier-protein] dehydratase (n-C18:1), EC 4.2.1.59, 4.2.1.58, 4.2.1.60, 4.2.1.61
   (R)-3-hydroxy-cis-vacc-11-enoyl-[acyl-carrier protein] -> H2O + trans-3-cis-11-vacceoyl-[acyl-carrier protein]  (cytosol)

54. enoyl-[acyl-carrier-protein] reductase (NADH) (n-C18:1), EC 1.3.1.9
   H+ + NADH + trans-3-cis-11-vacceoyl-[acyl-carrier protein] <-> NAD + Octadecenoyl-ACP  (cytosol)
   Genes: k141_244_8939_8175

Subsystem: mycolate biosynthesis